A KEGG organism pathway
Organism: Peptostreptococcus anaerobius (Prokaryotes > Bacteria > Clostridia > Peptostreptococcus)
Projected from a reference pathway through KEGG orthologs, so not all of it need apply to this organism.
Only part of this genome's gene assignments is listed here.

Reactions
* D-Glucuronolactone <=> D-Glucarate. D-Glucuronolactone + NAD+ + 2 H2O <=> D-Glucarate + NADH + H+ (R02957, EC 1.2.1.3). Catalysed by aldehyde dehydrogenase (NAD+): M1L67_06895.
* 2,5-Dioxopentanoate <=> 2-Oxoglutarate. 2,5-Dioxopentanoate + NADP+ + H2O <=> 2-Oxoglutarate + NADPH + H+ (R00264, EC 1.2.1.3). Catalysed by aldehyde dehydrogenase (NAD+): M1L67_06895.

The pathway described above: Ascorbate and aldarate metabolism - Peptostreptococcus anaerobius
KEGG pathway panb00053
Class: Metabolism > Carbohydrate metabolism
